Organism: Salvia bowleyana
Source: MapMan bin assignment (PLAZA 5.0)

Genes assigned to this bin (2):
- SalBow5G2309
- SalBow5G3419

MapMan bin: Multi-process regulation > ppGpp (hyperphosphorylated guanylate) signalling > ppGpp synthetase (CRSH)
Identifier: 27.13.1
Parent bin: Multi-process regulation > ppGpp (hyperphosphorylated guanylate) signalling
